A KEGG organism pathway
Organism: Candidatus Promineifilum breve (Prokaryotes > Bacteria > Chloroflexota > Promineifilum)
Projected from a reference pathway through KEGG orthologs, so not all of it need apply to this organism.

[Reactions]
- 1D-myo-Inositol 3-phosphate => myo-Inositol. 1D-myo-Inositol 3-phosphate + H2O <=> myo-Inositol + Orthophosphate (R01187, EC 3.1.3.25). Catalysed by myo-inositol-1(or 4)-monophosphatase: suhB (CFX0092_A1881).
- Inositol 1-phosphate => myo-Inositol. Inositol 1-phosphate + H2O <=> myo-Inositol + Orthophosphate (R01185, EC 3.1.3.25). Catalysed by myo-inositol-1(or 4)-monophosphatase: suhB.
- Glycerone phosphate => D-Glyceraldehyde 3-phosphate. D-Glyceraldehyde 3-phosphate <=> Glycerone phosphate (R01015, EC 5.3.1.1). Catalysed by triosephosphate isomerase (TIM): tpiA (CFX0092_A1287).
- myo-Inositol 4-phosphate => myo-Inositol. myo-Inositol 4-phosphate + H2O <=> myo-Inositol + Orthophosphate (R01186, EC 3.1.3.25). Catalysed by myo-inositol-1(or 4)-monophosphatase: suhB.
- D-Glucose 6-phosphate <=> 1D-myo-Inositol 3-phosphate (R07324, EC 5.5.1.4). Catalysed by myo-inositol-1-phosphate synthase: ino (CFX0092_B0519).

Name of this pathway: Inositol phosphate metabolism - Candidatus Promineifilum breve
KEGG pathway pbf00562
Class: Metabolism > Carbohydrate metabolism
